A KEGG organism pathway
Organism: Polyodon spathula (Mississippi paddlefish) (Eukaryotes > Animals > Fishes > other Actinopterygii)
Genes are placed on KEGG's reference pathway by orthology. The organism may not use every step.

[Interactions and regulation (reference wiring, genes placed by orthology)]
  col9a1b group (col9a1b, 121307142 [COL2A], 121320810 [COL4A], 121328089 [COL4A], 121328090 [COL4A], 121313301 [COL6A], 121323071 [COL6A], 121298305 [COL9A], 121308393 [COL9A], 121313696 [COL9A], 121314015 [COL9A], 121316637 [COL9A], 121319353 [COL9A]) activates the complex of 121311140 [ITGB1]/121314092 [ITGB1] + 121299814 [ITGA1]/121314142 [ITGA1].
  lama4 group (lama4, lamb4, lamc3, 121326663 [LAMC1], 121330542 [LAMC1], 121318327 [LAMB1], 121313540 [LAMA1_2], 121314480 [LAMA1_2], 121313499 [LAMA3_5], 121317574 [LAMA4], 121330543 [LAMC2]) activates the complex of 121311140 [ITGB1]/121314092 [ITGB1] + 121299814 [ITGA1]/121314142 [ITGA1].
  col9a1b group activates the complex of itga2.2/121299807 [ITGA2] + 121311140 [ITGB1]/121314092 [ITGB1].
  lama4 group activates the complex of itga2.2/121299807 [ITGA2] + 121311140 [ITGB1]/121314092 [ITGB1].
  121322143 [FN1]/121323388 [FN1] activates the complex of 121313180 [ITGA8]/121315003 [ITGA8] + 121311140 [ITGB1]/121314092 [ITGB1].
  vtna activates the complex of 121313180 [ITGA8]/121315003 [ITGA8] + 121311140 [ITGB1]/121314092 [ITGB1].
  The complex of 121321843 [NPNT] + 121302608 [FREM1_2] activates the complex of 121313180 [ITGA8]/121315003 [ITGA8] + 121311140 [ITGB1]/121314092 [ITGB1].
  vtna activates the complex of 121322193 [ITGAV]/121322994 [ITGAV] + 121301871 [ITGB3]/121301945 [ITGB3]/121324050 [ITGB3].
  121322143 [FN1]/121323388 [FN1] activates the complex of 121322193 [ITGAV]/121322994 [ITGAV] + 121301871 [ITGB3]/121301945 [ITGB3]/121324050 [ITGB3].
  121318560 [VWF] activates the complex of 121322193 [ITGAV]/121322994 [ITGAV] + 121301871 [ITGB3]/121301945 [ITGB3]/121324050 [ITGB3].
  col9a1b group activates 121294841 [CD44]/121329716 [CD44].
  121294841 [CD44]/121329716 [CD44] is linked to Hyaluronic acid via Hyaluronic acid.
  121322143 [FN1]/121323388 [FN1] activates 121294841 [CD44]/121329716 [CD44].
  lama4 group activates 121294841 [CD44]/121329716 [CD44].
  col9a1b group activates 121298102 [SDC4]/121319469 [SDC4].
  121322143 [FN1]/121323388 [FN1] activates 121298102 [SDC4]/121319469 [SDC4].
  121295714 [CHAD]/121295989 [CHAD] activates the complex of itga2.2/121299807 [ITGA2] + 121311140 [ITGB1]/121314092 [ITGB1].
  lama4 group activates the complex of itga3b/121324923 [ITGA3] + 121311140 [ITGB1]/121314092 [ITGB1].
  121324992 [THBS1]/121313780 [THBS2S] activates the complex of itga3b/121324923 [ITGA3] + 121311140 [ITGB1]/121314092 [ITGB1].
  col9a1b group activates the complex of itga3b/121324923 [ITGA3] + 121311140 [ITGB1]/121314092 [ITGB1].
  col9a1b group activates the complex of 121312946 [ITGA9]/121314705 [ITGA9] + 121311140 [ITGB1]/121314092 [ITGB1].
  lama4 group activates the complex of 121312946 [ITGA9]/121314705 [ITGA9] + 121311140 [ITGB1]/121314092 [ITGB1].
  121324992 [THBS1]/121313780 [THBS2S] activates the complex of 121322193 [ITGAV]/121322994 [ITGAV] + 121301871 [ITGB3]/121301945 [ITGB3]/121324050 [ITGB3].
  vtna activates the complex of itga2b + 121301871 [ITGB3]/121301945 [ITGB3]/121324050 [ITGB3].
  121322143 [FN1]/121323388 [FN1] activates the complex of itga2b + 121301871 [ITGB3]/121301945 [ITGB3]/121324050 [ITGB3].
  121318560 [VWF] activates the complex of itga2b + 121301871 [ITGB3]/121301945 [ITGB3]/121324050 [ITGB3].
  121324992 [THBS1]/121313780 [THBS2S] activates the complex of itga2b + 121301871 [ITGB3]/121301945 [ITGB3]/121324050 [ITGB3].
  121324992 [THBS1]/121313780 [THBS2S] activates 121298102 [SDC4]/121319469 [SDC4].
  lama4 group activates sv2a group (sv2a, 121295079 [SV2], 121299357 [SV2], 121305293 [SV2], 121313554 [SV2]).
  121322143 [FN1]/121323388 [FN1] activates the complex of itga3b/121324923 [ITGA3] + 121311140 [ITGB1]/121314092 [ITGB1].
  121322143 [FN1]/121323388 [FN1] activates the complex of 121322219 [ITGA4]/121323687 [ITGA4] + 121311140 [ITGB1]/121314092 [ITGB1].
  col9a1b group activates the complex of itga10 + 121311140 [ITGB1]/121314092 [ITGB1].
  col9a1b group activates the complex of 121294558 [ITGA11]/121304142 [ITGA11] + 121311140 [ITGB1]/121314092 [ITGB1].
  121322143 [FN1]/121323388 [FN1] activates the complex of 121322193 [ITGAV]/121322994 [ITGAV] + 121311140 [ITGB1]/121314092 [ITGB1].
  vtna activates the complex of 121322193 [ITGAV]/121322994 [ITGAV] + 121322383 [ITGB5]/121322926 [ITGB5].
  121322143 [FN1]/121323388 [FN1] activates the complex of 121322440 [ITGB6]/121323596 [ITGB6] + 121322193 [ITGAV]/121322994 [ITGAV].
  121324992 [THBS1]/121313780 [THBS2S] activates cd36.
  121318560 [VWF] activates the complex of 121298264 [GP9] + 121297467 [GP1BB] + 121305673 [GP1BA] + 121327260 [GP5].
  121322143 [FN1]/121323388 [FN1] activates the complex of itga5 + 121311140 [ITGB1]/121314092 [ITGB1].
  lama4 group activates the complex of 121322220 [ITGA6]/121322769 [ITGA6] + 121311140 [ITGB1]/121314092 [ITGB1].
  vtna activates the complex of 121322193 [ITGAV]/121322994 [ITGAV] + 121311140 [ITGB1]/121314092 [ITGB1].
  121326685 [DSPP] activates the complex of 121322193 [ITGAV]/121322994 [ITGAV] + 121311140 [ITGB1]/121314092 [ITGB1].
  col9a1b group activates the complex of itgb8/121315075 [ITGB8] + 121322193 [ITGAV]/121322994 [ITGAV].
  121322143 [FN1]/121323388 [FN1] activates the complex of itgb8/121315075 [ITGB8] + 121322193 [ITGAV]/121322994 [ITGAV].
  lama4 group activates the complex of itgb8/121315075 [ITGB8] + 121322193 [ITGAV]/121322994 [ITGAV].
  121326685 [DSPP] activates the complex of 121322440 [ITGB6]/121323596 [ITGB6] + 121322193 [ITGAV]/121322994 [ITGAV].
  lama4 group activates the complex of 121307123 [ITGA7]/121307126 [ITGA7] + 121311140 [ITGB1]/121314092 [ITGB1].
  121322143 [FN1]/121323388 [FN1] activates the complex of 121322219 [ITGA4]/121323687 [ITGA4] + itgb7.
  vtna activates the complex of itgb8/121315075 [ITGB8] + 121322193 [ITGAV]/121322994 [ITGAV].
  lama4 group activates the complex of 121295207 [ITGB4]/121296208 [ITGB4] + 121322220 [ITGA6]/121322769 [ITGA6].

[Genes]
  121318560: von Willebrand factor-like [K03900]
  121313780: thrombospondin-4-like [K04659]
  121326663: laminin subunit gamma-1-like [K05635]
  121330542: laminin subunit gamma-1-like [K05635]
  121318327: laminin subunit beta-1-like [K05636]
  121313540: laminin subunit alpha-1-like [K05637]
  121314480: laminin subunit alpha-1-like [K05637]
  121322143: fibronectin-like isoform X1 [K05717]
  121323388: fibronectin-like [K05717]
  121311140: integrin beta 1 [K05719]
  121314092: integrin beta 1 [K05719]
  121320810: collagen alpha-1(IV) chain-like [K06237]
  121328089: collagen alpha-2(IV) chain-like isoform X1 [K06237]
  121328090: collagen alpha-1(IV) chain-like [K06237]
  121313301: collagen alpha-2(VI) chain-like [K06238]
  121323071: collagen alpha-1(VI) chain-like [K06238]
  121313499: laminin subunit alpha-3-like isoform X1 [K06240]
  lama4 (121315473): laminin, alpha 4 [K06241]
  121317574: laminin, alpha 4 [K06241]
  lamb4 (121319771): laminin, beta 4 [K06245]
  121330543: laminin subunit gamma-2-like [K06246]
  lamc3 (121309662): laminin, gamma 3 [K06247]
  121295714: chondroadherin-like [K06248]
  121295989: chondroadherin-like [K06248]
  vtna (121308620): vitronectin [K06251]
  121328241: agrin-like [K06254]
  121328906: agrin-like [K06254]
  121328746: basement membrane-specific heparan sulfate proteoglycan core protein-like isoform X1 [K06255]
  121328933: basement membrane-specific heparan sulfate proteoglycan core protein-like isoform X1 [K06255]
  121294841: CD44 antigen-like [K06256]
  121329716: CD44 antigen-like [K06256]
  121295079: synaptic vesicle glycoprotein 2B-like [K06258]
  121299357: synaptic vesicle glycoprotein 2B-like [K06258]
  121305293: synaptic vesicle glycoprotein 2C-like [K06258]
  sv2a (121309847): synaptic vesicle glycoprotein 2A [K06258]
  121313554: synaptic vesicle glycoprotein 2C-like [K06258]
  cd36 (121319743): CD36 antigen [K06259]
  121327260: platelet glycoprotein V [K06260]
  121305673: platelet glycoprotein Ib alpha chain [K06261]
  121297467: platelet glycoprotein Ib beta chain-like isoform X1 [K06262]
  121298264: platelet glycoprotein IX-like [K06263]
  itga2b (121301921): integrin alpha-IIb [K06476]
  121299814: integrin alpha-1-like [K06480]
  121314142: integrin alpha-1-like [K06480]
  121299807: integrin alpha-2-like [K06481]
  itga2.2 (121314146): integrin alpha-2 [K06481]
  itga3b (121301855): integrin alpha-3b [K06482]
  121324923: LOW QUALITY PROTEIN: integrin alpha-3-like [K06482]
  121322219: integrin alpha-4-like [K06483]
  121323687: integrin alpha-4-like [K06483]
  itga5 (121308882): integrin alpha-5 [K06484]
  121322220: integrin alpha-6-like isoform X1 [K06485]
  121322769: integrin alpha-6-like [K06485]
  121322193: integrin alpha-V-like [K06487]
  121322994: integrin alpha-V-like [K06487]
  121301871: integrin beta-3-like [K06493]
  121301945: integrin beta-3-like [K06493]
  121324050: integrin beta-3-like isoform X1 [K06493]
  121295207: integrin beta-4-like isoform X1 [K06525]
  121296208: integrin beta-4-like isoform X1 [K06525]
  121307123: integrin alpha-7-like [K06583]
  121307126: integrin alpha-7-like [K06583]
  121313180: integrin alpha-8-like [K06584]
  121315003: integrin alpha-8-like [K06584]
  121312946: integrin alpha-9-like [K06585]
  121314705: integrin alpha-9-like [K06585]
  itga10 (121306953): LOW QUALITY PROTEIN: integrin alpha-10 [K06586]
  121294558: integrin alpha-11-like [K06587]
  121304142: integrin alpha-11-like [K06587]
  121322383: integrin beta-5-like [K06588]
  121322926: integrin beta-5-like [K06588]
  121322440: integrin beta-6-like isoform X1 [K06589]
  121323596: integrin beta-6-like [K06589]
  itgb7 (121308870): integrin beta-7 [K06590]
  itgb8 (121313599): integrin beta-8 isoform X1 [K06591]
  121315075: integrin beta-8-like [K06591]
  121321843: nephronectin-like isoform X1 [K06824]
  121298305: collagen alpha-3(IX) chain-like [K08131]
  121308393: collagen alpha-2(IX) chain-like [K08131]
  121313696: collagen alpha-1(IX) chain isoform X1 [K08131]
  121314015: collagen alpha-1(IX) chain-like [K08131]
  col9a1b (121316378): collagen, type IX, alpha 1b [K08131]
  121316637: collagen alpha-1(IX) chain-like [K08131]
  121319353: collagen alpha-3(IX) chain-like [K08131]
  121298102: syndecan-4-like isoform X1 [K16338]
  121319469: syndecan-4-like isoform X1 [K16338]
  121324992: thrombospondin-1-like [K16857]
  121307142: collagen alpha-1(II) chain-like [K19719]
  121302608: FRAS1-related extracellular matrix protein 2-like [K23380]
  121326685: dentin sialophosphoprotein [K23573]

This pathway is ECM-receptor interaction - Polyodon spathula (Mississippi paddlefish).
KEGG pathway pspa04512
Class: Environmental Information Processing > Signaling molecules and interaction
